Siroheme biosynthesis in Acinetobacter venetianus RAG-1 = CIP 110063

Class: Porphyrin-containing compound metabolism. Proteins placed by automatic annotation (unreviewed entries).

Sub-pathway: precorrin-2 from uroporphyrinogen III
Step 1 of 1: uroporphyrinogen-III C-methyltransferase (EC 2.1.1.107); sirohydrochlorin ferrochelatase (EC 4.99.1.4); precorrin-2 dehydrogenase (EC 1.3.1.76). Genes: cysG (F959_00346, N8ZXW5)
  uroporphyrinogen III + 2 S-adenosyl-L-methionine = precorrin-2 + 2 S-adenosyl-L-homocysteine + H(+) [RHEA:32459]
  siroheme + 2 H(+) = sirohydrochlorin + Fe(2+) [RHEA:24360]
  precorrin-2 + NAD(+) = sirohydrochlorin + NADH + 2 H(+) [RHEA:15613]
